MapMan bin: Cell wall organisation > cellulose > cellulose-hemicellulose network assembly > regulatory protein (CTL)
Species: Malus domestica
Database: MapMan bin assignment (PLAZA 5.0)
Identifier: 21.1.2.1
Parent bin: Cell wall organisation > cellulose > cellulose-hemicellulose network assembly

Genes assigned to this bin (5):
MD16G1158100 MD04G1029400 MD13G1278500 MD04G1030000 MD04G1030300
